L-arginine biosynthesis in Saccharopolyspora erythraea NRRL 2338

Class: Amino-acid biosynthesis. Proteins placed by automatic annotation (unreviewed entries).

Sub-pathway: N(2)-acetyl-L-ornithine from L-glutamate
Step 1 of 4: amino-acid N-acetyltransferase (EC 2.3.1.1); glutamate N-acetyltransferase (EC 2.3.1.35). Genes: argJ (SACE_5261, A4FKC6)
  L-glutamate + acetyl-CoA = N-acetyl-L-glutamate + CoA + H(+) [RHEA:24292]
  N(2)-acetyl-L-ornithine + L-glutamate = N-acetyl-L-glutamate + L-ornithine [RHEA:15349]
Step 4 of 4: acetylornithine transaminase (EC 2.6.1.11). Genes: argD (SACE_5259, A4FKC4)
  N(2)-acetyl-L-ornithine + 2-oxoglutarate = N-acetyl-L-glutamate 5-semialdehyde + L-glutamate [RHEA:18049]

Sub-pathway: carbamoyl phosphate from bicarbonate
Step 1 of 1: carbamoyl-phosphate synthase (glutamine-hydrolyzing) (EC 6.3.5.5). Genes: carA (SACE_2082, A4FBG4)
  hydrogencarbonate + L-glutamine + 2 ATP + H2O = carbamoyl phosphate + L-glutamate + 2 ADP + phosphate + 2 H(+) [RHEA:18633]
  L-glutamine + H2O = L-glutamate + NH4(+) [RHEA:15889]
Step 1 of 1: carbamoyl-phosphate synthase (glutamine-hydrolyzing) (EC 6.3.5.5); carbamoyl-phosphate synthase (ammonia) (EC 6.3.4.16). Genes: carB (SACE_2083, A4FBG5)
  hydrogencarbonate + L-glutamine + 2 ATP + H2O = carbamoyl phosphate + L-glutamate + 2 ADP + phosphate + 2 H(+) [RHEA:18633]
  hydrogencarbonate + NH4(+) + 2 ATP = carbamoyl phosphate + 2 ADP + phosphate + 2 H(+) [RHEA:18029]

Sub-pathway: L-arginine from L-ornithine and carbamoyl phosphate
Step 1 of 3: ornithine carbamoyltransferase (EC 2.1.3.3). Genes: argF (SACE_5258, A4FKC3)
  carbamoyl phosphate + L-ornithine = L-citrulline + phosphate + H(+) [RHEA:19513]

Not placed at a step:
Other members. Genes: argR (SACE_5257, A4FKC2), argR (SACE_5265, A4FKD0)
